AGORA2 Ochrobactrum intermedium LMG 3301: Terpenoid backbone biosynthesis
Organism: Ochrobactrum intermedium LMG 3301
16 reactions and 6 genes.
Reactions are grouped by the subsystem they have in other AGORA2 strains.

- Glyceraldehyde 3-phosphate + proton + Pyruvate => Carbon dioxide + 1-deoxy-D-xylulose 5-phosphate in the cytoplasm. 1-deoxy-D-xylulose 5-phosphate synthase (EC 4.1.3.37), encoded by 641118.3.peg.511.
- 1-deoxy-D-xylulose 5-phosphate + proton + Nicotinamide adenine dinucleotide phosphate - reduced <=> 2-C-methyl-D-erythritol 4-phosphate + Nicotinamide adenine dinucleotide phosphate in the cytoplasm. 1-deoxy-D-xylulose reductoisomerase, reversible (EC 1.1.1.267), no gene assigned.
- 2-C-methyl-D-erythritol 4-phosphate + CTP + proton => 4-(cytidine 5-diphospho)-2-C-methyl-D-erythritol + Diphosphate in the cytoplasm. 2-C-methyl-D-erythritol 4-phosphate cytidylyltransferase (EC 2.7.7.60), encoded by g.2725.peg.389.
- 4-(cytidine 5-diphospho)-2-C-methyl-D-erythritol + ATP => 2-phospho-4-(cytidine 5-diphospho)-2-C-methyl-D-erythritol + ADP + proton in the cytoplasm. 4-(cytidine 5-diphospho)-2-C-methyl-D-erythritol kinase (EC 2.7.1.148), encoded by g.2725.peg.3270.
- 2-phospho-4-(cytidine 5-diphospho)-2-C-methyl-D-erythritol => 2-C-methyl-D-erythritol 2,4-cyclodiphosphate + CMP in the cytoplasm. 2-C-methyl-D-erythritol 2,4-cyclodiphosphate synthase (EC 4.6.1.12), encoded by g.2725.peg.389.
- 2-C-methyl-D-erythritol 2,4-cyclodiphosphate + Nicotinamide adenine dinucleotide - reduced => 1-hydroxy-2-methyl-2-(E)-butenyl 4-diphosphate + Water + Nicotinamide adenine dinucleotide in the cytoplasm. 2C-methyl-D-erythritol 2,4 cyclodiphosphate dehydratase (EC 1.17.7.1), encoded by g.2725.peg.1339.
- 1-hydroxy-2-methyl-2-(E)-butenyl 4-diphosphate + proton + Nicotinamide adenine dinucleotide - reduced => Dimethylallyl diphosphate + Water + Nicotinamide adenine dinucleotide in the cytoplasm. 1-hydroxy-2-methyl-2-(E)-butenyl 4-diphosphate reductase (dmpp) (EC 1.17.1.2), encoded by g.2725.peg.4091.
- 1-hydroxy-2-methyl-2-(E)-butenyl 4-diphosphate + proton + Nicotinamide adenine dinucleotide phosphate - reduced <=> Dimethylallyl diphosphate + Water + Nicotinamide adenine dinucleotide phosphate in the cytoplasm. 4-hydroxy-3-methylbut-2-enyl diphosphate reductase (NADP), reversible (EC 1.17.1.2), encoded by g.2725.peg.4091.
- 1-hydroxy-2-methyl-2-(E)-butenyl 4-diphosphate + proton + Nicotinamide adenine dinucleotide - reduced => Water + Isopentenyl diphosphate + Nicotinamide adenine dinucleotide in the cytoplasm. 1-hydroxy-2-methyl-2-(E)-butenyl 4-diphosphate reductase (ipdp) (EC 1.17.1.2), encoded by g.2725.peg.4091.
- all-trans-Heptaprenyl diphosphate + Isopentenyl diphosphate => all-trans-Octaprenyl diphosphate + Diphosphate in the cytoplasm. all-trans-Heptaprenyltransferase (EC 2.5.1.90), no gene assigned.
- all-trans-Hexaprenyl diphosphate + Isopentenyl diphosphate => all-trans-Heptaprenyl diphosphate + Diphosphate in the cytoplasm. trans-hexaprenyltranstransferase (EC 2.5.1.30), no gene assigned.
- Farnesyl diphosphate + 3 Isopentenyl diphosphate => all-trans-Hexaprenyl diphosphate + 3 Diphosphate in the cytoplasm. Hexaprenyl-pyrophosphate-synthase (EC 2.5.1.83), no gene assigned.
- 1-hydroxy-2-methyl-2-(E)-butenyl 4-diphosphate + proton + Nicotinamide adenine dinucleotide phosphate - reduced => Water + Isopentenyl diphosphate + Nicotinamide adenine dinucleotide phosphate in the cytoplasm. isopentenyl-diphosphateNAD(P)+ oxidoreductase (EC 1.17.1.2), encoded by g.2725.peg.4091.
- 2 2-trans,6-trans,10-trans-geranylgeranyl diphosphate(3-) <=> Prephytoene diphosphate + Diphosphate in the cytoplasm. geranylgeranyltransferase (EC 2.5.1.32), encoded by g.2725.peg.570.
- Prephytoene diphosphate <=> Phytoene + Diphosphate in the cytoplasm. geranylgeranyltransferase (EC 2.5.1.32), encoded by g.2725.peg.570.
- Prephytoene diphosphate <=> 15-cis-Phytoene + Diphosphate in the cytoplasm. geranylgeranyltransferase (EC 2.5.1.32), encoded by g.2725.peg.570.

Genes: g.2725.peg.3270, g.2725.peg.4091, 641118.3.peg.511, g.2725.peg.570, g.2725.peg.1339, g.2725.peg.389